A KEGG organism pathway
Organism: Leptospira mgodei (Prokaryotes > Bacteria > Spirochaetota > Leptospira)
Derived from the reference map by orthology, which does not show that the pathway is active here.
Only part of this genome's gene assignments is listed here.

Genes:
- mraY (AB3N62_08600): phospho-N-acetylmuramoyl-pentapeptide-transferase [K01000; EC 2.7.8.13]
- alr (AB3N62_18280): alanine racemase [K01775; EC 5.1.1.1]
- AB3N62_09110: D-alanine--D-alanine ligase [K01921; EC 6.3.2.4]
- murF (AB3N62_08570): UDP-N-acetylmuramoyl-tripeptide--D-alanyl-D-alanine ligase [K01929; EC 6.3.2.10]
- AB3N62_08590: glycosyltransferase [K02563; EC 2.4.1.227]

This pathway is Vancomycin resistance - Leptospira mgodei.
KEGG pathway lmgo01502
Class: Human Diseases > Drug resistance: antimicrobial
